One subsystem of Gut microbiome atlas model msp_1381, a genome-scale metabolic model of Agathobaculum sp. Marseille-P4005 (metagenomic species pangenome msp_1381): 9 reactions.
The model file names no subsystems; reactions are grouped by the subsystem or pathway that their identifiers have in BiGG, VMH, KEGG or MetaCyc, so a group may be only a fragment of its pathway.

reaction | equation | compartment | EC | gene rule | PMID
L-Glutamate:NADP+ oxidoreductase (deaminating) | NADPH + NH3 + 2-Oxoglutarate + H+ → H2O + NADP + L-Glutamate | cytosol | 1.4.1.3, 1.4.1.4 | - | -
L-Glutamate:ammonia ligase (ADP-forming) | ATP + NH3 + L-Glutamate → ADP + Phosphate + L-Glutamine + H+ | cytosol | 6.3.1.2 | - | -
L-Glutamate:NADP+ oxidoreductase (transaminating) | NADPH + 2-Oxoglutarate + L-Glutamine + H+ → NADP + 2 L-Glutamate | cytosol | 1.4.1.13 | - | -
4-Aminobutanoate:2-oxoglutarate aminotransferase | 2-Oxoglutarate + GABA ⇌ L-Glutamate + 4-Oxobutanoate | cytosol | 2.6.1.19 | - | -
L-Glutamine amidohydrolase | H2O + L-Glutamine → NH3 + L-Glutamate | cytosol | 3.5.1.2, 3.5.1.38, 6.3.5.5 | - | -
L-Glutamine:D-fructose-6-phosphate aminotransferase (hexose | L-Glutamine + D-fructose-6-phosphate → L-Glutamate + D-Glucosamine phosphate | cytosol | 2.6.1.16 | - | -
L-Aspartic acid:oxygen oxidoreductase (deaminating) | H2O + O2 + L-Aspartate → NH3 + H2O2 + Oxaloacetate | cytosol | 1.4.3.2, 1.4.3.16 | - | -
L-Citrulline:L-aspartate ligase (AMP-forming) | ATP + L-Aspartate + Citrulline ⇌ PPi + AMP + L-Argininosuccinate | cytosol | 6.3.4.5 | - | -
N-(L-Argininosuccinate) arginie-lyase | L-Argininosuccinate → L-Arginine + Fumarate | cytosol | 4.3.2.1 | - | -

Subsystem: Alanine, aspartate and glutamate metabolism